EMBL GEMs Amycolatopsis nigrescens CSC17Ta 90: Oxidative Phosphorylation
Organism: Amycolatopsis nigrescens CSC17Ta 90
19 reactions and 39 genes.
The model file names no subsystems; reactions are grouped by the subsystem or pathway that their identifiers have in BiGG, VMH, KEGG or MetaCyc, so a group may be only a fragment of its pathway.

1. Formate dehydrogenase (quinone-8: 2 protons), EC 1.2.2.1
   Formate [cytosol] + 3 H+ [cytosol] + Ubiquinone-8 [cytosol] => CO2 [cytosol] + Ubiquinol-8 [cytosol] + 2 H+ [extracellular space]
   Genes: WP_020672271.1

2. Glucose dehydrogenase (ubiquinone-8 as acceptor) (periplasm)
   Ubiquinone-8 [cytosol] + D-Glucose [periplasm] + H2O [periplasm] => Ubiquinol-8 [cytosol] + D-Gluconate [periplasm] + H+ [periplasm]
   Genes: WP_020670315.1 or WP_020672639.1

3. L-Lactate dehydrogenase (ubiquinone), EC 1.1.2.3
   L-Lactate + Ubiquinone-8 => Pyruvate + Ubiquinol-8  (cytosol)
   Genes: WP_020666637.1 or WP_020671392.1

4. Pyruvate oxidase
   H2O + Pyruvate + Ubiquinone-8 => Acetate + CO2 + Ubiquinol-8  (cytosol)
   Genes: WP_020666783.1 or WP_020672854.1

5. NADH dehydrogenase (ubiquinone-8 )
   H+ + Nicotinamide adenine dinucleotide - reduced + Ubiquinone-8 => Nicotinamide adenine dinucleotide + Ubiquinol-8  (cytosol)
   Genes: WP_020667294.1

6. NADH dehydrogenase (demethylmenaquinone-8 & 0 protons)
   2-Demethylmenaquinone 8 + H+ + Nicotinamide adenine dinucleotide - reduced => 2-Demethylmenaquinol 8 + Nicotinamide adenine dinucleotide  (cytosol)
   Genes: WP_020667294.1

7. NADPH Quinone Reductase (Ubiquinone-8)
   H+ + Nicotinamide adenine dinucleotide phosphate - reduced + Ubiquinone-8 => Nicotinamide adenine dinucleotide phosphate + Ubiquinol-8  (cytosol)
   Genes: WP_020667208.1 or WP_020672728.1

8. NADPH Quinone Reductase (2-Demethylmenaquinone-8)
   2-Demethylmenaquinone 8 + H+ + Nicotinamide adenine dinucleotide phosphate - reduced => 2-Demethylmenaquinol 8 + Nicotinamide adenine dinucleotide phosphate  (cytosol)
   Genes: WP_020667208.1

9. NAD transhydrogenase, EC 1.6.1.3
   Nicotinamide adenine dinucleotide + Nicotinamide adenine dinucleotide phosphate - reduced => Nicotinamide adenine dinucleotide - reduced + Nicotinamide adenine dinucleotide phosphate  (cytosol)
   Genes: WP_020672257.1 or (WP_020671372.1 and WP_020671373.1 and WP_026361019.1)

10. Nitrate reductase (Ubiquinol-8)
   2 H+ [cytosol] + Nitrate [cytosol] + Ubiquinol-8 [cytosol] => H2O [cytosol] + Nitrite [cytosol] + Ubiquinone-8 [cytosol] + 2 H+ [extracellular space]
   Genes: WP_020667610.1 and WP_020667611.1 and WP_020667612.1 and WP_020667613.1

11. Nitrite Reductase (NADH), EC 1.7.1.4
   5 H+ + 3 Nicotinamide adenine dinucleotide - reduced + Nitrite => 2 H2O + 3 Nicotinamide adenine dinucleotide + Ammonium  (cytosol)
   Genes: (WP_020668002.1 and WP_020671778.1) or (WP_020666236.1 and WP_020668000.1 and WP_040405662.1)

12. QRr
   H+ + Nicotinamide adenine dinucleotide phosphate - reduced + Ubiquinone => Nicotinamide adenine dinucleotide phosphate + Ubiquinol  (cytosol)
   Genes: WP_020668837.1

13. Thioredoxin reductase (NADPH), EC 1.8.1.9
   H+ + Nicotinamide adenine dinucleotide phosphate - reduced + Oxidized thioredoxin => Nicotinamide adenine dinucleotide phosphate + Reduced thioredoxin  (cytosol)
   Genes: WP_020669088.1 or WP_020670446.1 or WP_020671935.1 or WP_020672113.1 or WP_020673964.1 or WP_040406813.1 or WP_040407767.1

14. CYO1a
   2 H+ [cytosol] + 2 Ferricytochrome c [cytosol] + Ubiquinol [cytosol] => 2 H+ [extracellular space] + 2 Ferrocytochrome c C42H53FeN8O6S2 [cytosol] + Ubiquinone [cytosol]
   Genes: WP_020671476.1 and WP_020671477.1 and WP_020671478.1

15. CYO1b
   0.5 O2 + 2 Ferrocytochrome c C42H53FeN8O6S2 => H2O + 2 Ferricytochrome c  (cytosol)
   Genes: WP_020670734.1 and WP_020672725.1 and WP_063713779.1 and WP_084628721.1

16. L-Lactate dehydrogenase (menaquinone), EC 1.1.2.3
   L-Lactate + Menaquinone 8 => Menaquinol 8 + Pyruvate  (cytosol)
   Genes: WP_020666637.1 or WP_020671392.1

17. Nitrate reductase (Menaquinol-8)
   2 H+ [cytosol] + Menaquinol 8 [cytosol] + Nitrate [cytosol] => H2O [cytosol] + Menaquinone 8 [cytosol] + Nitrite [cytosol] + 2 H+ [extracellular space]
   Genes: WP_020667610.1 and WP_020667611.1 and WP_020667612.1 and WP_020667613.1

18. NADH dehydrogenase (menaquinone-8 & 0 protons)
   H+ + Menaquinone 8 + Nicotinamide adenine dinucleotide - reduced => Menaquinol 8 + Nicotinamide adenine dinucleotide  (cytosol)
   Genes: WP_020667294.1 or WP_020674374.1

19. NADPH Quinone Reductase (Menaquinone-8)
   H+ + Menaquinone 8 + Nicotinamide adenine dinucleotide phosphate - reduced => Menaquinol 8 + Nicotinamide adenine dinucleotide phosphate  (cytosol)
   Genes: WP_020667208.1 or WP_020674374.1